Tnfsf14
Organism: Rattus norvegicus (translated from human by orthology)
Modification: phosphorylation
Evidence: text mining, prediction, high-throughput screens or automatic expansion of pathway diagrams; not curated as such by hand; the effect may be indirect

Proteins and sites reported downstream:
Stat3: Tyr705 [REACH, Sparser; PMID 17543278]; Ser727 [Sparser; PMID 17543278]